Folate transport and metabolism - Zea mays (maize)
KEGG pathway zma04981
Organism: Zea mays (maize) (Eukaryotes > Plants > Monocots > Grass family)
Derived from the reference map by orthology, which does not show that the pathway is active here.
Class: Organismal Systems > Digestive system

[Genes]
- 100191425: uncharacterized protein LOC100191425 [K05681]
- 100191532: serine hydroxymethyltransferase [K00600; EC 2.1.2.1]
- 100192461: uncharacterized protein LOC100192461 [K00600; EC 2.1.2.1]
- 100192785: uncharacterized protein LOC100192785 [K01934; EC 6.3.3.2]
- 100194131: folylpolyglutamate synthetase 1 [K01930; EC 6.3.2.17]
- 100216600: ABC transporter G family member 22 isoform X1 [K05681]
- 100280733: ATP-binding cassette sub-family G member 2 [K05681]
- 100280909: uncharacterized protein LOC100280909 [K05681]
- 100281487: uncharacterized protein LOC100281487 [K05681]
- 100281534: ABC transporter G family member 10 isoform X1 [K05681]
- 100281598: ATPase, coupled to transmembrane movement of substances [K05681]
- 100281707: ATPase, coupled to transmembrane movement of substances [K05681]
- 100285138: uncharacterized protein LOC100285138 [K05681]
- 100285145: ABC transporter-like protein [K05681]
- 100285631: ABC-2 type transporter family protein precursor [K05681]
- 100285702: folylpolyglutamate synthase [K01930; EC 6.3.2.17]
- 100286146: uncharacterized protein LOC100286146 [K00600; EC 2.1.2.1]
- 100286184: ATPase, coupled to transmembrane movement of substances [K05681]
- 100381786: uncharacterized protein LOC100381786 [K00600; EC 2.1.2.1]
- 100384206: uncharacterized protein LOC100384206 [K05681]
- 100501068: uncharacterized protein LOC100501068 [K05681]
- 103632890: ABC transporter G family member 11 isoform X2 [K05681]
- 103643414: ABC transporter G family member 11 isoform X1 [K05681]
- 103647771: 5-formyltetrahydrofolate cyclo-ligase, mitochondrial isoform X2 [K01934; EC 6.3.3.2]
- 103651606: ABC transporter G family member 10 [K05681]
- 103652525: ABC transporter G family member STR2 [K05681]
- 112163603: uncharacterized protein LOC112163603 isoform 1 [K05681]
- 118476174: serine hydroxymethyltransferase, mitochondrial [K00600; EC 2.1.2.1]
- 541873: homocysteine S-methyltransferase 1 [K00547; EC 2.1.1.10]
- 541874: homocysteine S-methyltransferase 2 [K00547; EC 2.1.1.10]
- HMT-3 (541875): homocysteine S-methyltransferase 3 [K00547; EC 2.1.1.10]
- 541876: homocysteine S-methyltransferase 4 [K00547; EC 2.1.1.10]
